NOD-like receptor signaling pathway - Antrostomus carolinensis (chuck-will's-widow)
KEGG pathway acar04621
Organism: Antrostomus carolinensis (chuck-will's-widow) (Eukaryotes > Animals > Birds > other Neoaves)
The steps and any description are KEGG's general ones. This genome's genes are matched to them by orthology.
Only part of this genome's gene assignments is listed here.
Class: Organismal Systems > Immune system

Interactions and regulation (reference wiring, genes placed by orthology):
* SUGT1 activates NOD1.
* NOD1 activates ATG16L1 and RIPK2/104531910 [RIPK2].
* ATG16L1 binds ATG5.
* ATG16L1 activates GABARAPL2 group (GABARAPL2, MAP1LC3C, 104525553 [GABARAP], 104519424 [MAP1LC], 104524106 [MAP1LC]).
* ATG5 activates GABARAPL2 group.
* RIPK2/104531910 [RIPK2] activates TAB1/TAB2/TAB3 and TRAF3.
* TRAF3 activates IKBKE.
* IKBKE binds TBK1 and TANK.
* 104525946 [XIAP] activates RIPK2/104531910 [RIPK2] by ubiquitination.
* 104525006 [BIRC2_3] activates RIPK2/104531910 [RIPK2] by ubiquitination.
* CARD9 activates RIPK2/104531910 [RIPK2].
* TRAF2/TRAF5/TRAF6 activates RIPK2/104531910 [RIPK2].
* TNFAIP3 activates RIPK2/104531910 [RIPK2].
* IKBKB phosphorylates NFKBIA.
* NFKBIA dissociates from NFKB1.
* NFKB1 activates 104523566 [IL1B], IL18, 104526410 [IL8]/104526412 [IL8] and 104531737 [CCL5].
* MAPK1 activates JUN by phosphorylation.
* JUN activates 104523566 [IL1B], IL18, 104526410 [IL8]/104526412 [IL8] and 104531737 [CCL5].
* MAPK9/MAPK8/104530925 [JNK] activates JUN by phosphorylation.
* 104519375 [P38] group (104519375 [P38], 104520595 [P38], 104523137 [P38], 104528537 [P38]) activates JUN by phosphorylation.
* Calcium cation activates GPRC6A/104522824 [CASR].
* GPRC6A/104522824 [CASR] activates PLCB1/PLCB4/PLCB2.
* PLCB1/PLCB4/PLCB2 activates D-myo-Inositol 1,4,5-trisphosphate.
* D-myo-Inositol 1,4,5-trisphosphate activates ITPR3/104523042 [ITPR1].
* ITPR3/104523042 [ITPR1] activates Calcium cation.
* RNASEL activates DHX33.
* CASP8/104523966 [CASP8] activates 104523057 [CASP1].
* CASP8/104523966 [CASP8] binds FADD.
* TLR4 activates TICAM1 and MYD88.
* MYD88 activates IRAK4.
* IRAK4 binds TRAF6.
* 104527107 [IFNA]/104520009 [IFNB] activates IFNAR1/IFNAR2.
* NAMPT activates CYBB.
* L-Homocysteine activates CYBB.
* RIPK1 activates DNM1L.
* TXNIP binds TXN2/TXN.
* SUGT1 binds 104518772 [HSP90A]/104523033 [HSP90A].
* NFKBIA activates NFKB1 by dissociation.
* 104523057 [CASP1] activates 104523566 [IL1B] and IL18.
* 104517422 [NLRP12] inhibits NFKB1.
* RHOA activates PKN2.
* STING1 activates TBK1.
* TBK1 activates NFKB1.
* NFKB1 activates 104527107 [IFNA]/104520009 [IFNB].

Genes:
* RNASEL (104522339): ribonuclease L [K01165]
* CTSB (104524292): cathepsin B [K01363; EC 3.4.22.1]
* 104523057: LOW QUALITY PROTEIN: caspase-1-like [K01370; EC 3.4.22.36]
* BCL2 (104521957): apoptosis regulator Bcl-2 [K02161]
* FADD (104520328): FAS-associated death domain protein [K02373]
* NFKB1 (104524289): nuclear factor NF-kappa-B p105 subunit [K02580]
* RIPK1 (104518478): receptor-interacting serine/threonine-protein kinase 1 [K02861; EC 2.7.11.1]
* TRAF2 (104525088): TNF receptor-associated factor 2 [K03173; EC 2.3.2.27]
* TRAF3 (104527415): TNF receptor-associated factor 3 [K03174]
* TRAF6 (104523193): TNF receptor-associated factor 6 [K03175; EC 2.3.2.27]
* PANX1 (104529330): pannexin 1 [K03443]
* NAMPT (104528507): nicotinamide phosphoribosyltransferase [K03462; EC 2.4.2.12]
* TXN2 (104521921): thioredoxin [K03671]
* TXN (104531412): thioredoxin [K03671]
* 104518772: heat shock protein HSP 90-alpha [K04079]
* 104523033: LOW QUALITY PROTEIN: heat shock cognate protein HSP 90-beta [K04079]
* MAPK1 (104519041): mitogen-activated protein kinase 1 [K04371; EC 2.7.11.24]
* 104523966: caspase-8 [K04398; EC 3.4.22.61]
* CASP8 (104532423): caspase-8 [K04398; EC 3.4.22.61]
* TAB1 (104518470): TAK1-binding protein 1 [K04403]
* TAB2 (104530967): TAK1-binding protein 2 [K04404]
* MAPK9 (104520979): mitogen-activated protein kinase 9 isoform X2 [K04440; EC 2.7.11.24]
* MAPK8 (104527571): mitogen-activated protein kinase 8 isoform X1 [K04440; EC 2.7.11.24]
* 104530925: mitogen-activated protein kinase 10 [K04440; EC 2.7.11.24]
* 104519375: mitogen-activated protein kinase 11 [K04441; EC 2.7.11.24]
* 104520595: mitogen-activated protein kinase 12 [K04441; EC 2.7.11.24]
* 104523137: mitogen-activated protein kinase 13 [K04441; EC 2.7.11.24]
* 104528537: mitogen-activated protein kinase 14 [K04441; EC 2.7.11.24]
* JUN (104520248): transcription factor AP-1 [K04448]
* RHOA (104525482): transforming protein RhoA isoform X1 [K04513]
* 104523566: interleukin-1 receptor antagonist protein-like isoform X2 [K04519]
* BCL2L1 (104528550): bcl-2-like protein 1 [K04570]
* 104522824: LOW QUALITY PROTEIN: extracellular calcium-sensing receptor [K04612]
* GPRC6A (104530409): G-protein coupled receptor family C group 6 member A [K04622]
* 104525946: LOW QUALITY PROTEIN: E3 ubiquitin-protein ligase XIAP-like [K04725; EC 2.3.2.27]
* MYD88 (104528123): myeloid differentiation primary response protein MyD88 [K04729]
* IRAK4 (104530907): interleukin-1 receptor-associated kinase 4 [K04733; EC 2.7.11.1]
* NFKBIA (104519341): NF-kappa-B inhibitor alpha [K04734]
* 104523042: LOW QUALITY PROTEIN: inositol 1,4,5-trisphosphate receptor type 1-like [K04958]
* ITPR3 (104532633): inositol 1,4,5-trisphosphate receptor type 3 [K04960]
* 104518506: transient receptor potential cation channel subfamily V member 2 [K04971]
* 104520695: transient receptor potential cation channel subfamily M member 2 [K04977; EC 3.6.1.13]
* IFNAR1 (104518793): interferon receptor 1 [K05130]
* IFNAR2 (104519960): interferon receptor 2 [K05131]
* TBK1 (104518023): TANK-binding kinase 1 [K05410; EC 2.7.11.10]
* 104527107: interferon alpha [K05414]
* 104520009: interferon beta [K05415]
* IL18 (104519255): interleukin 18 [K05482]
* TICAM1 (104519210): toll-like receptor adapter molecule 1 [K05842]
* PLCB1 (104522544): phosphatidylinositol phospholipase C, beta [K05858; EC 3.1.4.11]
* PLCB4 (104527135): phosphatidylinositol phospholipase C, beta [K05858; EC 3.1.4.11]
* PLCB2 (104528159): phosphatidylinositol phospholipase C, beta [K05858; EC 3.1.4.11]
* VDAC1 (104518855): voltage-dependent anion channel protein 1 [K05862]
* MFN2 (104518224): mitofusin 2 [K06030; EC 3.6.5.-]
* PRKCD (104520783): protein kinase C delta type [K06068; EC 2.7.11.13]
* YWHAE (104517578): 14-3-3 protein epsilon [K06630]
* IKBKB (104518147): inhibitor of nuclear factor kappa-B kinase subunit beta [K07209; EC 2.7.11.10]
* IKBKE (104521188): inhibitor of nuclear factor kappa-B kinase subunit epsilon [K07211; EC 2.7.11.10]
* ATG5 (104520540): autophagy-related protein 5 [K08339]
* 104525553: GABA(A) receptor-associated protein [K08341]
* GABARAPL2 (104528813): GABA(A) receptor-associated protein [K08341]
* NOD1 (104527996): nucleotide-binding oligomerization domain-containing protein 1 [K08727]
* RIPK2 (104520456): receptor-interacting serine/threonine-protein kinase 2 [K08846; EC 2.7.11.1]
* 104531910: receptor-interacting serine/threonine-protein kinase 2 [K08846; EC 2.7.11.1]
* TRAF5 (104517421): TNF receptor-associated factor 5 [K09849]
* 104526410: interleukin-8 [K10030]
* 104526412: interleukin-8 [K10030]
* TLR4 (104522704): toll-like receptor 4 [K10160]
* 104519424: microtubule-associated protein 1 light chain [K10435]
* MAP1LC3C (104523250): microtubule-associated protein 1 light chain [K10435]
* 104524106: microtubule-associated protein 1 light chain [K10435]
* STAT1 (104525996): signal transducer and activator of transcription 1-alpha/beta [K11220]
* TNFAIP3 (104528632): tumor necrosis factor, alpha-induced protein 3 [K11859; EC 3.4.19.12]
* BRCC3 (104524970): lys-63-specific deubiquitinase BRCC36 [K11864; EC 3.4.19.-]
* 104531737: C-C motif chemokine 5 [K12499]
* TANK (104527413): TRAF family member-associated NF-kappa-B activator [K12650]
* NLRX1 (104523365): NLR family member X1 [K12653]
* STING1 (104525604): stimulator of interferon genes protein [K12654]
* TAB3 (104520403): TAK1-binding protein 3 [K12793]
* CARD9 (104522268): caspase recruitment domain-containing protein 9 [K12794]
* SUGT1 (104531979): suppressor of G2 allele of SKP1 [K12795]
* ERBIN (104524347): erbb2-interacting protein [K12796]
* PSTPIP1 (104528425): proline-serine-threonine phosphatase interacting protein 1 [K12804]
* VDAC2 (104519173): voltage-dependent anion channel protein 2 [K15040]
* VDAC3 (104519508): voltage-dependent anion channel protein 3 [K15041]
* 104525006: inhibitor of apoptosis protein [K16060]
* DNM1L (104521545): dynamin-1-like protein [K17065; EC 3.6.5.5]
* DHX33 (104517745): ATP-dependent RNA helicase DHX33 [K17820; EC 5.6.2.6]
* ATG16L1 (104528374): autophagy-related protein 16-1 [K17890]
* MCU (104531698): calcium uniporter protein, mitochondrial [K20858]
* 104517422: NACHT, LRR and PYD domains-containing protein 12 [K20865]
* NEK7 (104518062): serine\/threonine-protein kinase Nek7 [K20876; EC 2.7.11.34]
* 104527469: anthrax toxin receptor [K20909]
* TXNIP (104532659): thioredoxin-interacting protein [K20910]
* TP53BP1 (104520928): tumor suppressor p53-binding protein 1 [K20915]
* 104527526: beta-defensin 4 [K21100]
* MFN1 (104521255): mitofusin 1 [K21356; EC 3.6.5.-]
* CYBB (104532534): NADPH oxidase 2 [K21421; EC 1.-.-.-]
* PKN2 (104532739): serine/threonine-protein kinase N2 [K23691; EC 2.7.11.13]
